Coenzyme A biosynthesis in Desulfohalobium retbaense DSM 5692

Class: Cofactor biosynthesis. Proteins placed by automatic annotation (unreviewed entries).

Sub-pathway: CoA from (R)-pantothenate
Step 1 of 5: pantothenate kinase (EC 2.7.1.33). Genes: coaX (Dret_0452, C8X0C4)
  (R)-pantothenate + ATP = (R)-4'-phosphopantothenate + ADP + H(+) [RHEA:16373]
Step 3 of 5: phosphopantothenoylcysteine decarboxylase (EC 4.1.1.36); phosphopantothenate--cysteine ligase (CTP) (EC 6.3.2.5). Genes: coaBC (Dret_2497, C8X5T2)
  N-[(R)-4-phosphopantothenoyl]-L-cysteine + H(+) = (R)-4'-phosphopantetheine + CO2 [RHEA:16793]
  (R)-4'-phosphopantothenate + L-cysteine + CTP = N-[(R)-4-phosphopantothenoyl]-L-cysteine + CMP + diphosphate + H(+) [RHEA:19397]
Step 4 of 5: pantetheine-phosphate adenylyltransferase (EC 2.7.7.3). Genes: coaD (Dret_1675, C8X3G2)
  (R)-4'-phosphopantetheine + ATP + H(+) = 3'-dephospho-CoA + diphosphate [RHEA:19801]
Step 5 of 5: dephospho-CoA kinase (EC 2.7.1.24). Genes: coaE (Dret_0998, C8X1I9)
  3'-dephospho-CoA + ATP = ADP + CoA + H(+) [RHEA:18245]
